Organism: Hornefia butyriciproducens. Proteins placed by automatic annotation (unreviewed entries).

Sub-pathway: L-asparagine from L-aspartate (ammonia route)
Step 1 of 1: aspartate--ammonia ligase (EC 6.3.1.1). Genes: asnA (FYJ64_04570, A0A6L5Y4X6)
  L-aspartate + NH4(+) + ATP = L-asparagine + AMP + diphosphate + H(+) [RHEA:11372]

Pathway: L-asparagine biosynthesis (amino-acid biosynthesis) in Hornefia butyriciproducens.
